Nutrient uptake > nitrogen assimilation > nitrate assimilation
Panicum hallii, MapMan bin assignment (PLAZA 5.0)

Identifier: 25.1.3
Parent bin: Nutrient uptake > nitrogen assimilation
Child terms with annotated genes: Nutrient uptake > nitrogen assimilation > nitrate assimilation > nitrate reductase (4); Nutrient uptake > nitrogen assimilation > nitrate assimilation > nitrite reductase (1)

Nutrient uptake > nitrogen assimilation > nitrate assimilation > nitrate reductase (4):
Pahal.6G233200 Pahal.1G414000 Pahal.6G233300 Pahal.1G285500

Nutrient uptake > nitrogen assimilation > nitrate assimilation > nitrite reductase (1):
- Pahal.1G409800
